# Ascorbate and aldarate metabolism - Pectobacterium polaris
KEGG pathway ppoa00053
Organism: Pectobacterium polaris (Prokaryotes > Bacteria > Enterobacteria > Pectobacterium)
The steps and any description are KEGG's general ones. This genome's genes are matched to them by orthology.
Only part of this genome's gene assignments is listed here.
Class: Metabolism > Carbohydrate metabolism

Reactions
* UDP-glucose => UDP-glucuronate. UDP-glucose + H2O + 2 NAD+ <=> UDP-glucuronate + 2 NADH + 2 H+ (R00286, EC 1.1.1.22). Catalysed by UDPglucose 6-dehydrogenase: BJK05_09760.
* Ascorbate => L-Ascorbate 6-phosphate. Protein N(pi)-phospho-L-histidine + Ascorbate <=> Protein histidine + L-Ascorbate 6-phosphate (R07671, EC 2.7.1.194). Catalysed by ascorbate PTS system EIIA or EIIAB component: BJK05_04775, cmtB (BJK05_12740); ascorbate PTS system EIIB component: BJK05_04790, BJK05_12745; ascorbate PTS system EIIC component: BJK05_04785, BJK05_12750.
* L-Ribulose 5-phosphate <=> D-Xylulose 5-phosphate (R05850, EC 5.1.3.4). Catalysed by L-ribulose-5-phosphate 4-epimerase: BJK05_06640.
* L-Galactose => L-Galactono-1,4-lactone. L-Galactose + NAD+ <=> L-Galactono-1,4-lactone + NADH + H+ (R07675, EC 1.1.1.122). Catalysed by D-threo-aldose 1-dehydrogenase: BJK05_17850.
* D-Glucarate <=> 5-Dehydro-4-deoxy-D-glucarate. D-Glucarate <=> 5-Dehydro-4-deoxy-D-glucarate + H2O (R02752, EC 4.2.1.40). Catalysed by glucarate dehydratase: BJK05_11980.
* 5-Dehydro-4-deoxy-D-glucarate <=> 2-Hydroxy-3-oxopropanoate + Pyruvate. 5-Dehydro-4-deoxy-D-glucarate <=> Pyruvate + 2-Hydroxy-3-oxopropanoate (R02754, EC 4.1.2.20). Catalysed by 2-dehydro-3-deoxyglucarate aldolase: BJK05_11975.
* 2-Hydroxy-3-oxopropanoate + Pyruvate <=> 2-Dehydro-3-deoxy-D-glucarate (R03277, EC 4.1.2.20). Catalysed by 2-dehydro-3-deoxyglucarate aldolase: BJK05_11975.
* D-Glucarate <=> 2-Dehydro-3-deoxy-D-glucarate. D-Glucarate <=> 2-Dehydro-3-deoxy-D-glucarate + H2O (R08056, EC 4.2.1.40). Catalysed by glucarate dehydratase: BJK05_11980.
* L-Arabinono-1,4-lactone <=> L-Arabinonate. L-Arabinono-1,4-lactone + H2O <=> L-Arabinonate (R02526, EC 3.1.1.15). Catalysed by L-arabinonolactonase: BJK05_08730.
* D-Galactarate <=> 5-Dehydro-4-deoxy-D-glucarate. D-Galactarate <=> 5-Dehydro-4-deoxy-D-glucarate + H2O (R05608, EC 4.2.1.42). Catalysed by galactarate dehydratase: BJK05_11995; L-talarate/galactarate dehydratase: BJK05_21625.
